Monobactam biosynthesis - Janthinobacterium tructae
KEGG pathway jas00261
Organism: Janthinobacterium tructae (Prokaryotes > Bacteria > Betaproteobacteria > Janthinobacterium)
Genes are placed on KEGG's reference pathway by orthology. The organism may not use every step.
Class: Metabolism > Biosynthesis of other secondary metabolites

Reactions:
* L-Aspartate => 4-Phospho-L-aspartate. ATP + L-Aspartate <=> ADP + 4-Phospho-L-aspartate (R00480, EC 2.7.2.4). Catalysed by aspartate kinase: FJQ89_00185.
* Sulfate => Adenylyl sulfate. ATP + Sulfate <=> Diphosphate + Adenylyl sulfate (R00529, EC 2.7.7.4). Catalysed by sulfate adenylyltransferase subunit 1: FJQ89_25395; sulfate adenylyltransferase subunit 2: cysD (FJQ89_25400).
* Pyruvate + L-Aspartate 4-semialdehyde => (2S,4S)-4-Hydroxy-2,3,4,5-tetrahydrodipicolinate. L-Aspartate 4-semialdehyde + Pyruvate <=> (2S,4S)-4-Hydroxy-2,3,4,5-tetrahydrodipicolinate + H2O (R10147, EC 4.3.3.7). Catalysed by 4-hydroxy-tetrahydrodipicolinate synthase: FJQ89_12085, dapA (FJQ89_14905), FJQ89_26940.
* (2S,4S)-4-Hydroxy-2,3,4,5-tetrahydrodipicolinate => 2,3,4,5-Tetrahydrodipicolinate. 2,3,4,5-Tetrahydrodipicolinate + NAD+ + H2O <=> (2S,4S)-4-Hydroxy-2,3,4,5-tetrahydrodipicolinate + NADH + H+ (R04198, EC 1.17.1.8). Catalysed by 4-hydroxy-tetrahydrodipicolinate reductase: dapB (FJQ89_16335).
* (2S,4S)-4-Hydroxy-2,3,4,5-tetrahydrodipicolinate => 2,3,4,5-Tetrahydrodipicolinate. 2,3,4,5-Tetrahydrodipicolinate + NADP+ + H2O <=> (2S,4S)-4-Hydroxy-2,3,4,5-tetrahydrodipicolinate + NADPH + H+ (R04199, EC 1.17.1.8). Catalysed by 4-hydroxy-tetrahydrodipicolinate reductase: dapB.

Other genes on the map:
* asd (FJQ89_11740): aspartate-semialdehyde dehydrogenase [K00133; EC 1.2.1.11]
